# Protein modification > phosphorylation > CAMK protein kinase superfamily

Organism: Carpinus fangiana
Source: MapMan bin assignment (PLAZA 5.0)

Protein modification > phosphorylation > CAMK protein kinase superfamily > SNF1-related SnRK1 kinase complex (9):
- Cfa006602
- Cfa007597
- Cfa007598
- Cfa009018
- Cfa010274
- Cfa014226
- Cfa015367
- Cfa018831
- Cfa022604

Protein modification > phosphorylation > CAMK protein kinase superfamily > SNF1-related protein kinase (SnRK2) (5):
- Cfa002246
- Cfa002605
- Cfa003973
- Cfa005499
- Cfa013662

Protein modification > phosphorylation > CAMK protein kinase superfamily > SNF1-related protein kinase (SnRK3) (13):
- Cfa008403
- Cfa013828
- Cfa010275
- Cfa020840
- Cfa013527
- Cfa003749
- Cfa017059
- Cfa013067
- Cfa000622
- Cfa001882
- Cfa000623
- Cfa000906
- Cfa017061

Protein modification > phosphorylation > CAMK protein kinase superfamily > protein kinase (CDPK) (15):
Cfa005377, Cfa006974, Cfa009779, Cfa010495, Cfa012266, Cfa013849, Cfa015138, Cfa016840, Cfa017196, Cfa019012, Cfa020068, Cfa020081, Cfa020340, Cfa020915, Cfa020916

Protein modification > phosphorylation > CAMK protein kinase superfamily > protein kinase (CRK) (5):
- Cfa003755
- Cfa003994
- Cfa005451
- Cfa016176
- Cfa019993

Protein modification > phosphorylation > CAMK protein kinase superfamily > protein kinase (PEPRK) (2):
Cfa013711, Cfa005692

Protein modification > phosphorylation > CAMK protein kinase superfamily > PEP carboxylase kinase (PPCK) (3):
Cfa006338 Cfa006339 Cfa022952

Protein modification > phosphorylation > CAMK protein kinase superfamily > protein kinase (CCaMK) (1):
- Cfa010436

Protein modification > phosphorylation > CAMK protein kinase superfamily > protein kinase (GRIK) (2):
- Cfa011330
- Cfa024474

Identifier: 18.4.5
Parent bin: Protein modification > phosphorylation
Child terms with annotated genes: Protein modification > phosphorylation > CAMK protein kinase superfamily > SNF1-related SnRK1 kinase complex (9); Protein modification > phosphorylation > CAMK protein kinase superfamily > SNF1-related protein kinase (SnRK2) (5); Protein modification > phosphorylation > CAMK protein kinase superfamily > SNF1-related protein kinase (SnRK3) (13); Protein modification > phosphorylation > CAMK protein kinase superfamily > protein kinase (CDPK) (15); Protein modification > phosphorylation > CAMK protein kinase superfamily > protein kinase (CRK) (5); Protein modification > phosphorylation > CAMK protein kinase superfamily > protein kinase (PEPRK) (2); Protein modification > phosphorylation > CAMK protein kinase superfamily > PEP carboxylase kinase (PPCK) (3); Protein modification > phosphorylation > CAMK protein kinase superfamily > protein kinase (CCaMK) (1); Protein modification > phosphorylation > CAMK protein kinase superfamily > protein kinase (GRIK) (2)
